Organism: Halomicrobium mukohataei DSM 12286, genome GCF_000023965.1 (Euryarchaeota); 12 of 21 orthologous groups of one pathway present.

- Efp, Translation elongation factor P (EF-P)/translation initiation factor 5A (eIF-5A) (COG0231): HMUK_RS07655 (WP_015762562.1, 124 aa)
- InfA, Translation initiation factor IF-1 (COG0361): HMUK_RS01840 (WP_079979638.1, 94 aa), HMUK_RS03355 (WP_015761681.1, 95 aa)
- FusA, Translation elongation factor EF-G, a GTPase (COG0480): HMUK_RS02325 (WP_012808031.1, 729 aa)
- InfB, Translation initiation factor IF-2, a GTPase (COG0532): HMUK_RS06240 (WP_015762279.1, 604 aa)
- SUI2, Translation initiation factor 2, alpha subunit (eIF-2alpha) (COG1093): HMUK_RS13955 (WP_015763827.1, 277 aa)
- GCD2, Translation initiation factor 2B subunit, eIF-2B alpha/beta/delta family (COG1184): HMUK_RS11955 (WP_015763427.1, 288 aa), HMUK_RS13390 (WP_015763709.1, 331 aa)
- eRF1, Peptide chain release factor 1 (eRF1) (COG1503): HMUK_RS06125 (WP_015762256.1, 417 aa), HMUK_RS06565 (WP_015762344.1, 297 aa)
- GCD7, Translation initiation factor 2, beta subunit (eIF-2beta)/eIF-5 N-terminal domain (COG1601): HMUK_RS06300 (WP_015762291.1, 203 aa), HMUK_RS11635 (WP_049940828.1, 134 aa)
- TIF6, Translation initiation factor 6 (eIF-6) (COG1976): HMUK_RS05850 (WP_015762200.1, 221 aa)
- EFB1, Translation elongation factor EF-1beta (COG2092): HMUK_RS12960 (WP_015763623.1, 88 aa)
- TEF1, Translation elongation factor EF-1alpha (GTPase) (COG5256): HMUK_RS02290 (WP_012808024.1, 420 aa)
- GCD11, Translation initiation factor 2, gamma subunit (eIF-2gamma, GTPase) (COG5257): HMUK_RS03480 (WP_015761709.1, 410 aa)
Not found in this genome: SUI1 (COG0023), TufA (COG0050), Pth (COG0193), PrfA (COG0216), Tsf (COG0264), InfC (COG0290), PrfB (COG1186), SelB (COG3276), PrfC (COG4108)

Pathway or system: Translation factors.
